A KEGG organism pathway
Organism: Microcebus murinus (gray mouse lemur) (Eukaryotes > Animals > Mammals > Primates)
Projected from a reference pathway through KEGG orthologs, so not all of it need apply to this organism.

Interactions and regulation (reference wiring, genes placed by orthology):
* TGFB1/TGFB2/TGFB3 activates the complex of TGFBR1 + TGFBR2.
* TGFBR1 activates SMAD3 by phosphorylation.
* SMAD3 changes state to SMAD3.
* SMAD3 induces expression of CDKN1A.
* MAPK8/MAPK10/MAPK9 activates SMAD3 by phosphorylation.
* SMAD3 induces expression of MYC.
* EGR2/EGR3 induces expression of FASLG.
* EGR2/EGR3 binds EP300/CREBBP.
* NFKB1 inhibits NFKB1/RELA.
* NFKB1/RELA induces expression of MMP9 and BCL2.
* NFKB1/RELA dissociates from NFKBIA.
* FASLG activates FAS.
* FAS activates FADD.
* FADD activates the complex of CASP8 + CASP10.
* The complex of CASP8 + CASP10 activates BID and CASP3/105880624 [CASP3].
* PIK3CA group (PIK3CA, PIK3CB, PIK3CD, PIK3R2, PIK3R3, PIK3R1) indirectly activates AKT1/AKT3/AKT2 by phosphorylation.
* AKT1/AKT3/AKT2 activates CHUK group (CHUK, IKBKB, IKBKG, 105867131 [IKBKA]) by phosphorylation.
* AKT1/AKT3/AKT2 inhibits BAD by phosphorylation.
* CHUK group activates NFKBIA.
* 105862473 [CASP12] activates CASP3/105880624 [CASP3].
* TP53 induces expression of BAX, FAS and CDKN1A.
* CDKN1A inhibits the complex of CCNE2/CCNE1 + CDK2 and the complex of CDK2 + CCNA1/CCNA2.
* The complex of CCNE2/CCNE1 + CDK2 activates RB1.
* RB1 dissociates from E2F1/E2F2/E2F3.
* BCL2 inhibits BAX.
* APAF1 activates CASP9.
* APAF1 binds CYCS/105876468 [CYC]/105883029 [CYC].
* CASP9 activates CASP3/105880624 [CASP3].
* BIRC5 inhibits CASP9 and CASP3/105880624 [CASP3].
* ATP6AP1 binds PRKCA/PRKCB/PRKCG.
* CCNE2/CCNE1 dissociates from RB1.
* JAK1 group (JAK1, JAK2, JAK3, TYK2) activates STAT1 group (STAT1, STAT2, STAT4, STAT5B, STAT6, 105859421 [STAT5A]) and STAT3 by phosphorylation.
* MAPK8/MAPK10/MAPK9 activates JUN and SMAD4.
* NFATC1 group (NFATC1, NFATC2, NFATC3, NFATC4) induces expression of TNF.
* Calcium cation activates PTK2B.
* PTK2B activates SRC.
* SRC activates GRB2.
* GRB2 activates SOS2/SOS1.
* SOS2/SOS1 activates HRAS/KRAS/NRAS.
* HRAS/KRAS/NRAS activates ARAF/BRAF/RAF1 and MAP3K1.
* ARAF/BRAF/RAF1 activates MAP2K1/MAP2K2 by phosphorylation.
* MAP2K1/MAP2K2 activates MAPK6/MAPK3/MAPK1 by phosphorylation.
* MAPK6/MAPK3/MAPK1 indirectly activates CREB1 group (CREB1, CREB3L2, CREB3L3, CREB3, CREB3L1, CREB3L4, ATF2, ATF4, CREB5, ATF6B) by phosphorylation.
* PRKCA/PRKCB/PRKCG activates ARAF/BRAF/RAF1.
* NFKBIA dissociates from NFKB1/RELA.
* The complex of CREB1 group + ATF2 induces expression of CXCL8 and PCNA.
* JUN/FOS induces expression of MMP9.
* TLR2 activates the complex of MYD88 + TIRAP.
* The complex of MYD88 + TIRAP activates the complex of IRAK1 + IRAK4.
* The complex of IRAK1 + IRAK4 activates TIRAP.
* NFKB1/RELA induces expression of TNF and IL6.
* IRAK4 activates TLR4 and TRAF6.
* TLR4 activates TICAM2/105870839 [TIRP].
* TICAM2/105870839 [TIRP] activates TICAM1.
* TICAM1 activates TRAF3/105859313 [TRAF3].
* TRAF3/105859313 [TRAF3] activates TBK1.
* TRAF6 activates TAB1.
* TLR3 activates TICAM1.
* MAP3K7 activates CHUK group, MAP2K1/MAP2K2, MAP2K3/MAP2K6 and MAP2K4/MAP2K7 by phosphorylation.
* CHUK group phosphorylates NFKBIA.
* MAP2K3/MAP2K6 activates MAPK13 group (MAPK13, MAPK14, MAPK11, MAPK12) by phosphorylation.
* MAPK13 group activates MAPK8 group (MAPK8, MAPK10, MAPK9, JUN).
* MAP2K1/MAP2K2 activates MAPK13 group and MAPK8/MAPK10/MAPK9 by phosphorylation.
* MAPK8/MAPK10/MAPK9 activates SRC.
* MAPK8/MAPK10/MAPK9 activates MAPK8 group by phosphorylation.
* 105874211 [IFNA] group (105874211 [IFNA], 105874212 [IFNA], 105874214 [IFNA], 105874217 [IFNA]) activates IFNAR1.
* IFNAR1 indirectly activates the complex of STAT1 + STAT2 by phosphorylation.
* The complex of STAT1 + STAT2 induces expression of MYD88.
* RIGI activates MAVS.
* MAVS activates TRAF3/105859313 [TRAF3].
* IFIH1 activates MAVS.
* The complex of TBK1 + IKBKE activates IRF3/IRF7 by phosphorylation.
* IRF3/IRF7 induces expression of 105874211 [IFNA] group and IFNB1.

Genes:
* PIK3CA (105855821): phosphatidylinositol 4,5-bisphosphate 3-kinase catalytic subunit alpha isoform isoform X1 [K00922; EC 2.7.1.153]
* PIK3CB (105862660): phosphatidylinositol 4,5-bisphosphate 3-kinase catalytic subunit beta isoform isoform X1 [K00922; EC 2.7.1.153]
* PIK3CD (105886063): phosphatidylinositol 4,5-bisphosphate 3-kinase catalytic subunit delta isoform isoform X1 [K00922; EC 2.7.1.153]
* MMP9 (105859286): matrix metalloproteinase-9 [K01403; EC 3.4.24.35]
* APAF1 (105883940): apoptotic protease-activating factor 1 [K02084]
* BAD (105878474): bcl2-associated agonist of cell death [K02158]
* BAX (105865602): apoptosis regulator BAX isoform X2 [K02159]
* BCL2 (105876728): apoptosis regulator Bcl-2 [K02161]
* 105880624: caspase 3 [K02187; EC 3.4.22.56]
* CASP3 (105882502): caspase-3 isoform X2 [K02187; EC 3.4.22.56]
* CDK2 (105864946): cyclin-dependent kinase 2 isoform X1 [K02206; EC 2.7.11.22]
* FADD (105867530): FAS-associated death domain protein [K02373]
* NFKB1 (105874819): nuclear factor NF-kappa-B p105 subunit isoform X1 [K02580]
* PIK3R2 (105855026): phosphatidylinositol 3-kinase regulatory subunit beta [K02649]
* PIK3R3 (105877483): phosphatidylinositol 3-kinase regulatory subunit gamma isoform X1 [K02649]
* PIK3R1 (105881219): phosphatidylinositol 3-kinase regulatory subunit alpha isoform X1 [K02649]
* PRKCA (105861618): protein kinase C alpha type isoform X1 [K02677; EC 2.7.11.13]
* HRAS (105874032): GTPase HRas [K02833]
* SOS2 (105867678): son of sevenless homolog 2 [K03099]
* SOS1 (105884529): son of sevenless homolog 1 [K03099]
* TNF (105858137): tumor necrosis factor isoform X1 [K03156]
* 105859313: TNF receptor-associated factor 3 [K03174]
* TRAF3 (105861087): TNF receptor-associated factor 3 isoform X1 [K03174]
* TRAF6 (105856828): TNF receptor-associated factor 6 isoform X1 [K03175; EC 2.3.2.27]
* ATP6AP1 (105867808): V-type proton ATPase subunit S1 [K03662]
* GRB2 (105878936): growth factor receptor-bound protein 2 [K04364]
* BRAF (105873244): serine/threonine-protein kinase B-raf isoform X1 [K04365; EC 2.7.11.1]
* RAF1 (105882676): RAF proto-oncogene serine/threonine-protein kinase isoform X1 [K04366; EC 2.7.11.1]
* MAP2K1 (105868083): dual specificity mitogen-activated protein kinase kinase 1 [K04368; EC 2.7.12.2]
* MAP2K2 (105873938): dual specificity mitogen-activated protein kinase kinase 2 [K04369; EC 2.7.12.2]
* MAPK6 (105870697): mitogen-activated protein kinase 1/3 [K04371; EC 2.7.11.24]
* MAPK3 (105871124): mitogen-activated protein kinase 3 [K04371; EC 2.7.11.24]
* MAPK1 (105877796): mitogen-activated protein kinase 1 [K04371; EC 2.7.11.24]
* ATF4 (105858535): cyclic AMP-dependent transcription factor ATF-4 [K04374]
* ELK1 (105862174): ETS domain-containing protein Elk-1 [K04375]
* MYC (105882748): myc proto-oncogene protein isoform X1 [K04377]
* FOS (105858849): proto-oncogene c-Fos [K04379]
* TGFBR2 (105883482): TGF-beta receptor type-2 isoform X1 [K04388; EC 2.7.11.30]
* FASLG (105871667): tumor necrosis factor ligand superfamily member 6 [K04389]
* FAS (105871657): tumor necrosis factor receptor superfamily member 6 [K04390]
* CASP8 (105856959): caspase-8 [K04398; EC 3.4.22.61]
* CASP9 (105870442): caspase-9 [K04399; EC 3.4.22.62]
* CASP10 (105856963): caspase 10 [K04400; EC 3.4.22.63]
* TAB1 (105858508): TGF-beta-activated kinase 1 and MAP3K7-binding protein 1 [K04403]
* TAB2 (105868645): TGF-beta-activated kinase 1 and MAP3K7-binding protein 2 [K04404]
* MAP3K1 (105877272): LOW QUALITY PROTEIN: mitogen-activated protein kinase kinase kinase 1 [K04416; EC 2.7.11.25]
* MAP3K7 (105863624): mitogen-activated protein kinase kinase kinase 7 isoform X1 [K04427; EC 2.7.11.25]
* MAP2K4 (105878202): dual specificity mitogen-activated protein kinase kinase 4 isoform X1 [K04430; EC 2.7.12.2]
* MAP2K7 (105885655): dual specificity mitogen-activated protein kinase kinase 7 isoform X1 [K04431; EC 2.7.12.2]
* MAP2K3 (105856318): dual specificity mitogen-activated protein kinase kinase 3 [K04432; EC 2.7.12.2]
* MAP2K6 (105861678): dual specificity mitogen-activated protein kinase kinase 6 isoform X1 [K04433; EC 2.7.12.2]
* MAPK8 (105860097): mitogen-activated protein kinase 8 isoform X1 [K04440; EC 2.7.11.24]
* MAPK10 (105864291): mitogen-activated protein kinase 8/9/10 (c-Jun N-terminal kinase) [K04440; EC 2.7.11.24]
* MAPK9 (105865754): mitogen-activated protein kinase 9 isoform X1 [K04440; EC 2.7.11.24]
* MAPK10 (105874790): mitogen-activated protein kinase 10 isoform X1 [K04440; EC 2.7.11.24]
* MAPK13 (105861389): mitogen-activated protein kinase 13 [K04441; EC 2.7.11.24]
* MAPK14 (105861390): mitogen-activated protein kinase 14 isoform X1 [K04441; EC 2.7.11.24]
* MAPK11 (105885016): mitogen-activated protein kinase 11 isoform X1 [K04441; EC 2.7.11.24]
* MAPK12 (105885017): mitogen-activated protein kinase 12 [K04441; EC 2.7.11.24]
* NFATC1 (105884723): nuclear factor of activated T-cells, cytoplasmic 1 isoform X1 [K04446]
* JAK2 (105856276): tyrosine-protein kinase JAK2 isoform X1 [K04447; EC 2.7.10.2]
* JUN (105882585): transcription factor AP-1 [K04448]
* ATF2 (105865052): LOW QUALITY PROTEIN: cyclic AMP-dependent transcription factor ATF-2 [K04450]
* TP53 (105877486): cellular tumor antigen p53 [K04451]
* AKT1 (105861093): RAC-alpha serine/threonine-protein kinase isoform X1 [K04456; EC 2.7.11.1]
* AKT3 (105863738): RAC-gamma serine/threonine-protein kinase isoform X1 [K04456; EC 2.7.11.1]
* AKT2 (105876768): RAC-beta serine/threonine-protein kinase isoform X1 [K04456; EC 2.7.11.1]
* 105867131: inhibitor of nuclear factor kappa-B kinase subunit alpha [K04467; EC 2.7.11.10]
* CHUK (105873508): LOW QUALITY PROTEIN: inhibitor of nuclear factor kappa-B kinase subunit alpha [K04467; EC 2.7.11.10]
* EP300 (105858560): histone acetyltransferase p300 [K04498; EC 2.3.1.48]
* CREBBP (105859673): CREB-binding protein isoform X1 [K04498; EC 2.3.1.48]
* SMAD4 (105874233): mothers against decapentaplegic homolog 4 isoform X1 [K04501]
* TGFBR1 (105873781): TGF-beta receptor type-1 isoform X1 [K04674; EC 2.7.11.30]
* STAT3 (105859419): signal transducer and activator of transcription 3 isoform X1 [K04692]
* BID (105861876): BH3-interacting domain death agonist isoform X1 [K04726]
* MYD88 (105866806): myeloid differentiation primary response protein MyD88 [K04729]
* IRAK1 (105867330): interleukin-1 receptor-associated kinase 1 isoform X1 [K04730; EC 2.7.11.1]
* IRAK4 (105861650): interleukin-1 receptor-associated kinase 4 isoform X1 [K04733; EC 2.7.11.1]
* NFKBIA (105855502): NF-kappa-B inhibitor alpha [K04734]
* RELA (105878531): transcription factor p65 isoform X1 [K04735]
* 105862473: caspase 12 [K04741; EC 3.4.22.-]
* PCNA (105866046): proliferating cell nuclear antigen [K04802]
* IFNAR1 (105861517): interferon alpha/beta receptor 1 [K05130]
* TLR3 (105882477): toll-like receptor 3 [K05401]
* TIRAP (105875362): toll/interleukin-1 receptor domain-containing adapter protein isoform X1 [K05403]
* IL6 (105875882): interleukin-6 [K05405]
* TICAM2 (105870838): TRIF-related adaptor molecule [K05409]
* 105870839: TRIF-related adaptor molecule [K05409]
* TBK1 (105880966): serine/threonine-protein kinase TBK1 isoform X1 [K05410; EC 2.7.11.10]
* IRF3 (105865644): interferon regulatory factor 3 isoform X1 [K05411]
* 105874211: interferon alpha-10-like [K05414]
* 105874212: interferon alpha-10-like [K05414]
* 105874214: interferon alpha-4-like [K05414]
* 105874217: interferon alpha-10-like [K05414]
* IFNB1 (105874210): interferon beta [K05415]
* SRC (105866030): proto-oncogene tyrosine-protein kinase Src isoform X1 [K05704; EC 2.7.10.2]
* TICAM1 (105873915): LOW QUALITY PROTEIN: TIR domain-containing adapter molecule 1 [K05842]
* CREB1 (105864304): cyclic AMP-responsive element-binding protein 1 isoform X1 [K05870]
* PTK2B (105877126): protein-tyrosine kinase 2-beta isoform X1 [K05871; EC 2.7.10.2]
* HSPG2 (105873615): basement membrane-specific heparan sulfate proteoglycan core protein [K06255]
* RB1 (105855966): retinoblastoma-associated protein isoform X1 [K06618]
* E2F3 (105865199): transcription factor E2F3 isoform X1 [K06620]
* CDKN1A (105861439): cyclin-dependent kinase inhibitor 1 [K06625]
* CCNE2 (105875662): G1/S-specific cyclin-E2 isoform X1 [K06626]
* CCNE1 (105877006): G1/S-specific cyclin-E1 [K06626]
* CCNA1 (105862090): cyclin-A1 [K06627]
* CCNA2 (105882110): cyclin-A2 [K06627]
* IKBKB (105878144): inhibitor of nuclear factor kappa-B kinase subunit beta isoform X1 [K07209; EC 2.7.11.10]
* IKBKG (105867816): NF-kappa-B essential modulator isoform X1 [K07210]
* IKBKE (105868963): inhibitor of nuclear factor kappa-B kinase subunit epsilon isoform X1 [K07211; EC 2.7.11.10]
* KRAS (105857286): GTPase KRas isoform X1 [K07827]
* NRAS (105878710): GTPase NRas [K07828]
* BIRC5 (105866736): baculoviral IAP repeat-containing protein 5 [K08731]
* CYCS (105875906): cytochrome c [K08738]
* 105876468: cytochrome c [K08738]
* 105883029: cytochrome c [K08738]
* ARAF (105862190): serine/threonine-protein kinase A-Raf isoform X1 [K08845; EC 2.7.11.1]
* CREB5 (105855129): cyclic AMP-responsive element-binding protein 5 [K09047]
* CREB3L2 (105859108): cyclic AMP-responsive element-binding protein 3-like protein 2 [K09048]
* CREB3L3 (105873936): cyclic AMP-responsive element-binding protein 3-like protein 3 isoform X1 [K09048]
* CREB3 (105874305): cyclic AMP-responsive element-binding protein 3 [K09048]
* CREB3L1 (105885209): cyclic AMP-responsive element-binding protein 3-like protein 1 isoform X1 [K09048]
* CREB3L4 (105885942): cyclic AMP-responsive element-binding protein 3-like protein 4 [K09048]
* ATF6B (105858143): cyclic AMP-dependent transcription factor ATF-6 beta isoform X1 [K09049]
* E2F2 (105863547): transcription factor E2F2 isoform X1 [K09389]
* IRF7 (105874038): interferon regulatory factor 7 isoform X1 [K09447]
* CXCL8 (105860250): interleukin-8 [K10030]
* DDB2 (105884857): DNA damage-binding protein 2 [K10140]
* TLR2 (105881794): toll-like receptor 2 [K10159]
* TLR4 (105873668): toll-like receptor 4 isoform X1 [K10160]
* DDB1 (105878638): DNA damage-binding protein 1 [K10610]
* JAK1 (105872820): tyrosine-protein kinase JAK1 [K11217; EC 2.7.10.2]
* JAK3 (105854990): tyrosine-protein kinase JAK3 [K11218; EC 2.7.10.2]
* TYK2 (105885592): non-receptor tyrosine-protein kinase TYK2 isoform X1 [K11219; EC 2.7.10.2]
* STAT1 (105877906): signal transducer and activator of transcription 1-alpha/beta [K11220]
* STAT2 (105865362): signal transducer and activator of transcription 2 [K11221]
* STAT4 (105877908): signal transducer and activator of transcription 4 isoform X1 [K11222]
* 105859421: signal transducer and activator of transcription 5A [K11223]
* STAT5B (105859420): signal transducer and activator of transcription 5B isoform X1 [K11224]
* STAT6 (105877964): signal transducer and activator of transcription 6 [K11225]
* DDX3X (105880646): ATP-dependent RNA helicase DDX3X [K11594; EC 5.6.2.7]
* EGR2 (105870252): E3 SUMO-protein ligase EGR2 isoform X1 [K12496]
* EGR3 (105857156): early growth response protein 3 isoform X1 [K12497]
* RIGI (105871184): probable ATP-dependent RNA helicase DDX58 isoform X1 [K12646; EC 5.6.2.6]
* IFIH1 (105868961): interferon-induced helicase C domain-containing protein 1 [K12647; EC 5.6.2.6]
* MAVS (105866005): mitochondrial antiviral-signaling protein isoform X1 [K12648]
* TGFB1 (105869115): transforming growth factor beta-1 isoform X1 [K13375]
* TGFB2 (105868760): transforming growth factor beta-2 isoform X1 [K13376]
* TGFB3 (105858956): transforming growth factor beta-3 isoform X1 [K13377]
* SLC10A1 (105880274): sodium/bile acid cotransporter [K14341]
* VDAC3 (105878143): voltage-dependent anion-selective channel protein 3 isoform X1 [K15041]
* YWHAZ (105869900): 14-3-3 protein zeta/delta [K16197]
* YWHAB (105879966): 14-3-3 protein beta/alpha [K16197]
* YWHAQ (105882933): 14-3-3 protein theta [K16197]
* NFATC2 (105872262): nuclear factor of activated T-cells, cytoplasmic 2 isoform X1 [K17332]
* NFATC3 (105858914): nuclear factor of activated T-cells, cytoplasmic 3 isoform X1 [K17333]
* NFATC4 (105866622): nuclear factor of activated T-cells, cytoplasmic 4 isoform X1 [K17334]
* E2F1 (105866012): transcription factor E2F1 [K17454]
* PRKCB (105879718): protein kinase C beta type isoform X1 [K19662; EC 2.7.11.13]
* PRKCG (105874723): protein kinase C gamma type [K19663; EC 2.7.11.13]
* SMAD3 (105857966): mothers against decapentaplegic homolog 3 isoform X1 [K23605]

Name of this pathway: Hepatitis B - Microcebus murinus (gray mouse lemur)
KEGG pathway mmur05161
Class: Human Diseases > Infectious disease: viral
